Organism: Hymenobacter swuensis DY53. Proteins placed by automatic annotation (unreviewed entries).

Sub-pathway: D-glyceraldehyde 3-phosphate and acetaldehyde from 2-deoxy-alpha-D-ribose 1-phosphate
Step 2 of 2: deoxyribose-phosphate aldolase (EC 4.1.2.4). Genes: deoC (Hsw_3548, W8F2I1)
  2-deoxy-D-ribose 5-phosphate = D-glyceraldehyde 3-phosphate + acetaldehyde [RHEA:12821]

Pathway: 2-deoxy-D-ribose 1-phosphate degradation (carbohydrate degradation) in Hymenobacter swuensis DY53.
